Drug metabolism - cytochrome P450 - Hemitrygon akajei (red stingray)
KEGG pathway haka00982
Organism: Hemitrygon akajei (red stingray) (Eukaryotes > Animals > other Vertebrates > Cartilaginous fishes)
Projected from a reference pathway through KEGG orthologs, so not all of it need apply to this organism.
Class: Metabolism > Xenobiotics biodegradation and metabolism

Reactions:
  Aldophosphamide => 4-Glutathionyl cyclophosphamide. Aldophosphamide + Glutathione <=> 4-Glutathionyl cyclophosphamide + H2O (R08280, EC 2.5.1.18). Catalysed by prostaglandin-H2 D-isomerase / glutathione transferase: 140726281.
  Aldophosphamide => Alcophosphamide. Aldophosphamide + NADH + H+ <=> Alcophosphamide + NAD+ (R08281, EC 1.1.1.1). Catalysed by S-(hydroxymethyl)glutathione dehydrogenase / alcohol dehydrogenase: 140726267.
  2-Phenyl-1,3-propanediol monocarbamate => 3-Carbamoyl-2-phenylpropionaldehyde. 2-Phenyl-1,3-propanediol monocarbamate + NAD+ <=> 3-Carbamoyl-2-phenylpropionaldehyde + NADH + H+ (R08306, EC 1.1.1.1). Catalysed by S-(hydroxymethyl)glutathione dehydrogenase / alcohol dehydrogenase: 140726267.
  4-Hydroxy-5-phenyltetrahydro-1,3-oxazin-2-one => 5-Phenyl-1,3-oxazinane-2,4-dione. 4-Hydroxy-5-phenyltetrahydro-1,3-oxazin-2-one + NAD+ <=> 5-Phenyl-1,3-oxazinane-2,4-dione + NADH + H+ (R08310, EC 1.1.1.1). Catalysed by S-(hydroxymethyl)glutathione dehydrogenase / alcohol dehydrogenase: 140726267.
  Didemethylcitalopram => Citalopram aldehyde. Didemethylcitalopram + H2O + Oxygen <=> Citalopram aldehyde + Ammonia + Hydrogen peroxide (R08348, EC 1.4.3.4). Catalysed by monoamine oxidase: maoa (140727776), 140734072.
  Demethylcitalopram => Citalopram aldehyde. Demethylcitalopram + Oxygen + H2O <=> Citalopram aldehyde + Methylamine + Hydrogen peroxide (R08347, EC 1.4.3.4). Catalysed by monoamine oxidase: maoa, 140734072.
  Citalopram (USP/INN) => Citalopram aldehyde. Citalopram + Oxygen + H2O <=> Citalopram aldehyde + Dimethylamine + Hydrogen peroxide (R08346, EC 1.4.3.4). Catalysed by monoamine oxidase: maoa, 140734072.
